A KEGG organism pathway
Organism: Lysinibacter sp. HNR (Prokaryotes > Bacteria > Actinomycetota > Lysinibacter)
Genes are placed on KEGG's reference pathway by orthology. The organism may not use every step.
Only part of this genome's gene assignments is listed here.

## Genes
FrondiHNR_09655: DNA-directed RNA polymerase subunit alpha [K03040; EC 2.7.7.6]
rpoB (FrondiHNR_09905): DNA-directed RNA polymerase subunit beta [K03043; EC 2.7.7.6]
rpoC (FrondiHNR_09900): DNA-directed RNA polymerase subunit beta' [K03046; EC 2.7.7.6]
rpoZ (FrondiHNR_07235): DNA-directed RNA polymerase subunit omega [K03060; EC 2.7.7.6]

This pathway is RNA polymerase - Lysinibacter sp. HNR.
KEGG pathway lyh03020
Class: Genetic Information Processing > Transcription
